MapMan bin: RNA biosynthesis > RNA polymerase II-dependent transcription > transcription elongation > PAF1C transcription initiation and elongation complex
Species: Tarenaya hassleriana
Database: MapMan bin assignment (PLAZA 5.0)
Identifier: 15.3.5.1
Parent bin: RNA biosynthesis > RNA polymerase II-dependent transcription > transcription elongation
Child terms with annotated genes: RNA biosynthesis > RNA polymerase II-dependent transcription > transcription elongation > PAF1C transcription initiation and elongation complex > component ELF7/PAF1 (1); RNA biosynthesis > RNA polymerase II-dependent transcription > transcription elongation > PAF1C transcription initiation and elongation complex > component VIP4/LEO1 (1); RNA biosynthesis > RNA polymerase II-dependent transcription > transcription elongation > PAF1C transcription initiation and elongation complex > component VIP5/RTF1 (1); RNA biosynthesis > RNA polymerase II-dependent transcription > transcription elongation > PAF1C transcription initiation and elongation complex > component VIP6/CTR9 (1); RNA biosynthesis > RNA polymerase II-dependent transcription > transcription elongation > PAF1C transcription initiation and elongation complex > component CDC73/PHP (1); RNA biosynthesis > RNA polymerase II-dependent transcription > transcription elongation > PAF1C transcription initiation and elongation complex > component VIP3/SKI8 (1)

RNA biosynthesis > RNA polymerase II-dependent transcription > transcription elongation > PAF1C transcription initiation and elongation complex > component ELF7/PAF1 (1):
- THA.LOC104819998

RNA biosynthesis > RNA polymerase II-dependent transcription > transcription elongation > PAF1C transcription initiation and elongation complex > component VIP4/LEO1 (1):
- THA.LOC104818342

RNA biosynthesis > RNA polymerase II-dependent transcription > transcription elongation > PAF1C transcription initiation and elongation complex > component VIP5/RTF1 (1):
THA.LOC104819165

RNA biosynthesis > RNA polymerase II-dependent transcription > transcription elongation > PAF1C transcription initiation and elongation complex > component VIP6/CTR9 (1):
- THA.LOC104815327

RNA biosynthesis > RNA polymerase II-dependent transcription > transcription elongation > PAF1C transcription initiation and elongation complex > component CDC73/PHP (1):
- THA.LOC104808559

RNA biosynthesis > RNA polymerase II-dependent transcription > transcription elongation > PAF1C transcription initiation and elongation complex > component VIP3/SKI8 (1):
THA.LOC104820014
